superpathway of choline biosynthesis

Organism: Kalanchoe laxiflora
Source: KlaxifloraCyc enzyme list, placed on PMN pathways by enzyme name (computationally predicted pathway/genome database)

Reaction steps:
[choline biosynthesis I]
1. H+ + L-serine => ethanolamine + CO2 (EC 4.1.1; RXN-5641)
   no enzyme is linked to this step in the database
2. ethanolamine + ATP => H+ + O-phosphoethanolamine + ADP (EC 2.7.1.82; ETHANOLAMINE-KINASE-RXN)
   enzyme: ethanolamine kinase, encoded by Kalax.0045s0127, Kalax.0830s0005, Kalax.0435s0032, Kalax.0032s0146, Kalax.0468s0006, Kalax.0334s0032, Kalax.0394s0005, Kalax.1275s0001, Kalax.0508s0015, Kalax.0210s0046, Kalax.0845s0006, Kalax.0210s0040, Kalax.0272s0011
3. S-adenosyl-L-methionine + O-phosphoethanolamine => H+ + S-adenosyl-L-homocysteine + N-methylethanolamine phosphate (EC 2.1.1.103; 2.1.1.103-RXN)
   enzyme: phosphoethanolamine N-methyltransferase, encoded by Kalax.1283s0006, Kalax.0002s0174, Kalax.0144s0017, Kalax.0823s0002, Kalax.0725s0015, Kalax.0725s0016, Kalax.0278s0008, Kalax.0945s0007, Kalax.0343s0020, Kalax.1339s0001, Kalax.0055s0049, Kalax.0211s0030, Kalax.0048s0095, Kalax.0598s0024, Kalax.0659s0001
4. S-adenosyl-L-methionine + N-methylethanolamine phosphate => H+ + N-dimethylethanolamine phosphate + S-adenosyl-L-homocysteine (EC 2.1.1.103; RXN-5642)
   no enzyme is linked to this step in the database
5. S-adenosyl-L-methionine + N-dimethylethanolamine phosphate => H+ + phosphocholine + S-adenosyl-L-homocysteine (EC 2.1.1.103; RXN-5643)
   no enzyme is linked to this step in the database
6. phosphocholine + H2O => choline + phosphate (EC 3.1.3.75; RXN-5647; location: periplasm (sensu Gram-negative Bacteria))
   enzyme: phosphocholine phosphatase, encoded by Kalax.1353s0005, Kalax.0144s0035, Kalax.0266s0019, Kalax.0266s0020, Kalax.0266s0021, Kalax.0242s0015, Kalax.0025s0066, Kalax.0353s0027
[choline biosynthesis III]
7. H+ + phosphocholine + CTP => CDP-choline + diphosphate (EC 2.7.7.15; 2.7.7.15-RXN)
   enzyme: CTP:phosphocholine cytidylyltransferase, encoded by Kalax.0436s0010, Kalax.0031s0041
8. a 1,2-diacyl-sn-glycerol + CDP-choline => a phosphatidylcholine + CMP + H+ (EC 2.7.8.2; RXN-5781)
   enzyme: diacylglycerol cholinephosphotransferase, encoded by Kalax.0056s0114, Kalax.0009s0159, Kalax.1538s0001, Kalax.0442s0003, Kalax.1080s0002
9. a phosphatidylcholine + H2O => a phosphatidate + choline + H+ (EC 3.1.4.4; PHOSCHOL-RXN)
   enzyme: phosphatidylcholine cholineesterase, encoded by Kalax.0332s0033, Kalax.0050s0112, Kalax.0305s0017, Kalax.0776s0014, Kalax.0115s0035, Kalax.0417s0036, Kalax.0828s0001, Kalax.0162s0012, Kalax.0503s0030, Kalax.0082s0103, Kalax.0336s0027, Kalax.0204s0053, Kalax.0183s0011, Kalax.0053s0035, Kalax.0234s0071, Kalax.0710s0009, Kalax.1356s0007, Kalax.0010s0106, Kalax.0133s0067, Kalax.0010s0153, Kalax.0688s0010, Kalax.0860s0008, Kalax.0567s0022, Kalax.0112s0061, Kalax.0132s0061, Kalax.0058s0102, Kalax.0887s0016, Kalax.0913s0007, Kalax.0141s0010
[choline biosynthesis II]
10. S-adenosyl-L-methionine + ethanolamine => H+ + N-monomethylethanolamine + S-adenosyl-L-homocysteine (EC 2.1.1; RXN-5761)
11. S-adenosyl-L-methionine + N-monomethylethanolamine => H+ + N-dimethylethanolamine + S-adenosyl-L-homocysteine (EC 2.1.1; RXN-5762)
12. S-adenosyl-L-methionine + N-dimethylethanolamine => H+ + choline + S-adenosyl-L-homocysteine (EC 2.1.1; RXN-5763)

Genes (72): Kalax.0045s0127, Kalax.0830s0005, Kalax.0435s0032, Kalax.0032s0146, Kalax.0468s0006, Kalax.0334s0032, Kalax.0394s0005, Kalax.1275s0001, Kalax.0508s0015, Kalax.0210s0046, Kalax.0845s0006, Kalax.0210s0040, Kalax.0272s0011, Kalax.1283s0006, Kalax.0002s0174, Kalax.0144s0017, Kalax.0823s0002, Kalax.0725s0015, Kalax.0725s0016, Kalax.0278s0008, Kalax.0945s0007, Kalax.0343s0020, Kalax.1339s0001, Kalax.0055s0049, Kalax.0211s0030, Kalax.0048s0095, Kalax.0598s0024, Kalax.0659s0001, Kalax.1353s0005, Kalax.0144s0035, Kalax.0266s0019, Kalax.0266s0020, Kalax.0266s0021, Kalax.0242s0015, Kalax.0025s0066, Kalax.0353s0027, Kalax.0436s0010, Kalax.0031s0041, Kalax.0056s0114, Kalax.0009s0159, Kalax.1538s0001, Kalax.0442s0003, Kalax.1080s0002, Kalax.0332s0033, Kalax.0050s0112, Kalax.0305s0017, Kalax.0776s0014, Kalax.0115s0035, Kalax.0417s0036, Kalax.0828s0001, Kalax.0162s0012, Kalax.0503s0030, Kalax.0082s0103, Kalax.0336s0027, Kalax.0204s0053, Kalax.0183s0011, Kalax.0053s0035, Kalax.0234s0071, Kalax.0710s0009, Kalax.1356s0007, Kalax.0010s0106, Kalax.0133s0067, Kalax.0010s0153, Kalax.0688s0010, Kalax.0860s0008, Kalax.0567s0022, Kalax.0112s0061, Kalax.0132s0061, Kalax.0058s0102, Kalax.0887s0016, Kalax.0913s0007, Kalax.0141s0010

Identifier: PWY-4762
Pathway class: Fatty Acid and Lipid Biosynthesis
Sub-pathways: choline biosynthesis III; choline biosynthesis I
Evidence in the reference record: curator inference

Summary (from the reference record of this pathway):
Summary from MetaCyc: Choline is a fundamental metabolite in plants because of its contribution to the synthesis of the membrane phospholipid phosphatidylcholine, which accounts for 40 to 60% of lipids in non-plastid plant membranes [PMID 12215503]. Choline is also a precursor for the formation of glycine betaine (glycine betaine biosynthesis III (plants)) in certain plants such as spinach, where this osmoprotectant is accumulated and confers also tolerance to salinity, drought, and other environmental stresses. In addition choline has been recognized as an essential nutrient for humans [PMID 11481443]. The choline biosynthetic pathway enables plants to decouple choline synthesis from lipid metabolism (Kennedy pathway - triacylglycerol biosynthesis) and provides them with the metabolic flexibility to adapt to environmental conditions where large and variable amounts of choline are beneficial for survival [PMID 11461929]. The first step in choline biosynthesis is the direct decarboxylation of serine to ethanolamine [PMID 11461929], which is catalyzed by a serine decarboxylase unique to plants [PMID 14634155]. Ethanolamine is widely recognized as the entrance compound to choline biosynthesis. The synthesis of choline from ethanolamine may take place at three parallel pathways, where three consecutive N-methylation steps are carried out either on free-bases, phospho-bases [PMID 10799484], phosphatidyl-bases [PMID 11481443] or a mixture of the latter. The biosynthesis of choline appears to be regulated by a feedback response of phosphocholine inhibiting its own synthesis by decreasing N-methyltransferase (PEAMT) activities involved in the pathway [PMID 10799484]. The activity of PEAMT was considerably increased when plants were exposed to salt stress [PMID 10799484] [PMID 12232019], which is consistent with the high demand for choline as osmoprotectant precursor in such plants. The release of choline from the different pathway levels is species-specific. Phosphocholine can either be directly dephosphorylated to release choline as observed in spinach [PMID 12232019] or incorporated into phosphatidylcholine with the subsequent release of choline, as in tobacco [PMID 10806254].
